Organism: Flagellimonas lutimaris. Proteins placed by automatic annotation (unreviewed entries).

Sub-pathway: 3-deoxy-D-manno-octulosonate from D-ribulose 5-phosphate
Step 2 of 3: 3-deoxy-8-phosphooctulonate synthase (EC 2.5.1.55). Genes: D2V08_13675 (A0A3A1N4S8)
  D-arabinose 5-phosphate + phosphoenolpyruvate + H2O = 3-deoxy-alpha-D-manno-2-octulosonate-8-phosphate + phosphate [RHEA:14053]

Pathway: 3-deoxy-D-manno-octulosonate biosynthesis (carbohydrate biosynthesis) in Flagellimonas lutimaris.
